# Protein homeostasis > ubiquitin-proteasome system > membrane-associated protein degradation > ER-associated protein degradation (ERAD) > substrate extraction > substrate-to-CDC48 bridging factor (PUX1)

Organism: Olea europaea
Source: MapMan bin assignment (PLAZA 5.0)

Genes assigned to this bin (2):
- Oeu050430.2
- Oeu058758.2

Identifier: 19.2.4.2.2.1
Parent bin: Protein homeostasis > ubiquitin-proteasome system > membrane-associated protein degradation > ER-associated protein degradation (ERAD) > substrate extraction
